Glycolysis in Litoreibacter janthinus

Class: Carbohydrate degradation. Proteins placed by automatic annotation (unreviewed entries).

Sub-pathway: D-glyceraldehyde 3-phosphate and glycerone phosphate from D-glucose
Step 2 of 4: glucose-6-phosphate isomerase (EC 5.3.1.9). Genes: pgi (SAMN04488002_2629, A0A1I6H7N2)
  alpha-D-glucose 6-phosphate = beta-D-fructose 6-phosphate [RHEA:11816]

Sub-pathway: D-glyceraldehyde 3-phosphate from glycerone phosphate
Step 1 of 1: triose-phosphate isomerase (EC 5.3.1.1). Genes: tpiA (SAMN04488002_3024, A0A1I6HHK7)
  D-glyceraldehyde 3-phosphate = dihydroxyacetone phosphate [RHEA:18585]

Sub-pathway: pyruvate from D-glyceraldehyde 3-phosphate
Step 2 of 5: phosphoglycerate kinase (EC 2.7.2.3). Genes: pgk (SAMN04488002_2745, A0A1I6HAB9)
  (2R)-3-phosphoglycerate + ATP = (2R)-3-phospho-glyceroyl phosphate + ADP [RHEA:14801]
Step 3 of 5: phosphoglycerate mutase (2,3-diphosphoglycerate-dependent) (EC 5.4.2.11); phosphoglycerate mutase (2,3-diphosphoglycerate-independent) (EC 5.4.2.12). Genes: gpmI (SAMN04488002_0578, A0A1I6FYR9)
  (2R)-2-phosphoglycerate = (2R)-3-phosphoglycerate [RHEA:15901]
Step 4 of 5: phosphopyruvate hydratase (EC 4.2.1.11). Genes: eno (SAMN04488002_1529, A0A1I6GIC7)
  (2R)-2-phosphoglycerate = phosphoenolpyruvate + H2O [RHEA:10164]
Step 5 of 5: pyruvate kinase (EC 2.7.1.40). Genes: SAMN04488002_0288 (A0A1I6FTJ2)
  pyruvate + ATP = phosphoenolpyruvate + ADP + H(+) [RHEA:18157]

Not placed at a step:
Other members. Genes: SAMN04488002_2747 (A0A1I6HAG8)
